One subsystem of EMBL GEMs Chthoniobacter flavus Ellin428, a genome-scale metabolic model of Chthoniobacter flavus Ellin428: 9 reactions and 12 genes.
The model file names no subsystems; reactions are grouped by the subsystem or pathway that their identifiers have in BiGG, VMH, KEGG or MetaCyc, so a group may be only a fragment of its pathway.

1. D-serine dehydrogenase
   NADP+ + D-Serine ⇌ 2-Aminomalonate semialdehyde + H+ + NADPH  (cytosol)
   Genes: WP_006982146.1 or WP_006983956.1

2. L-serine dehydrogenase, EC 1.1.1.276
   NADP+ + L-Serine ⇌ 2-Aminomalonate semialdehyde + H+ + NADPH  (cytosol)
   Genes: WP_006982146.1 or WP_006983956.1

3. Glycine C-acetyltransferase, EC 2.3.1.37
   Acetyl-CoA + Glycine ⇌ L-2-Amino-3-oxobutanoate + CoA  (cytosol)
   Genes: WP_006980659.1

4. Glycerate kinase, EC 2.7.1.31
   ATP + (R)-Glycerate → D-Glycerate 2-phosphate + ADP + H+  (cytosol)
   Genes: WP_006977870.1

5. Phosphoglycerate dehydrogenase, EC 1.1.1.95
   3-Phospho-D-glycerate + NAD+ → 3-Phosphohydroxypyruvate + H+ + NADH  (cytosol)
   Genes: WP_006981389.1 or WP_006981950.1 or WP_006982802.1

6. Phosphoserine transaminase, EC 2.6.1.52
   3-Phosphohydroxypyruvate + L-Glutamate → 2-Oxoglutarate + O-Phospho-L-serine  (cytosol)
   Genes: WP_006977653.1

7. Phosphoserine phosphatase (L-serine), EC 3.1.3.3
   H2O + O-Phospho-L-serine → Phosphate + L-Serine  (cytosol)
   Genes: WP_006982227.1

8. L-serine deaminase, EC 4.3.1.19
   L-Serine → Ammonium + Pyruvate  (cytosol)
   Genes: WP_006981409.1 or WP_006983036.1

9. L-threonine dehydrogenase, EC 1.1.1.103
   NAD+ + L-Threonine → L-2-Amino-3-oxobutanoate + H+ + NADH  (cytosol)
   Genes: WP_006981405.1

Subsystem: Glycine and Serine Metabolism